RNA polymerase - Trichosurus vulpecula (common brushtail)
KEGG pathway tvp03020
Organism: Trichosurus vulpecula (common brushtail) (Eukaryotes > Animals > Mammals > other Metatheria)
Projected from a reference pathway through KEGG orthologs, so not all of it need apply to this organism.
Class: Genetic Information Processing > Transcription

## Genes
- POLR1A (118841140): DNA-directed RNA polymerase I subunit RPA1 [K02999; EC 2.7.7.6]
- POLR1H (118856293): DNA-directed RNA polymerase I subunit RPA12 [K03000]
- POLR1B (118844005): DNA-directed RNA polymerase I subunit RPA2 [K03002; EC 2.7.7.6]
- POLR1F (118852328): DNA-directed RNA polymerase I subunit RPA43 [K03004]
- POLR1E (118834802): DNA-directed RNA polymerase I subunit RPA49 [K03005]
- POLR2A (118856531): DNA-directed RNA polymerase II subunit RPB1 [K03006; EC 2.7.7.6]
- 118849582: DNA-directed RNA polymerases I, II, and III subunit RPABC5 [K03007]
- POLR2L (118853769): DNA-directed RNA polymerases I, II, and III subunit RPABC5 [K03007]
- 118855461: DNA-directed RNA polymerases I, II, and III subunit RPABC5 [K03007]
- POLR2J (118857014): DNA-directed RNA polymerase II subunit RPB11-a [K03008]
- POLR2K (118833493): DNA-directed RNA polymerases I, II, and III subunit RPABC4 [K03009]
- POLR2B (118854241): DNA-directed RNA polymerase II subunit RPB2 [K03010; EC 2.7.7.6]
- 118833523: DNA-directed RNA polymerase II subunit RPB3 [K03011]
- POLR2C (118842993): DNA-directed RNA polymerase II subunit RPB3 [K03011]
- POLR2D (118839356): DNA-directed RNA polymerase II subunit RPB4 [K03012]
- 118843632: DNA-directed RNA polymerase II subunit RPB4 [K03012]
- POLR2E (118846560): DNA-directed RNA polymerases I, II, and III subunit RPABC1 [K03013]
- POLR2F (118850398): DNA-directed RNA polymerases I, II, and III subunit RPABC2 [K03014]
- POLR2G (118853561): DNA-directed RNA polymerase II subunit RPB7 [K03015]
- POLR2H (118855741): DNA-directed RNA polymerases I, II, and III subunit RPABC3 [K03016]
- POLR2I (118839059): DNA-directed RNA polymerase II subunit RPB9 isoform X1 [K03017]
- POLR3A (118829166): DNA-directed RNA polymerase III subunit RPC1 [K03018; EC 2.7.7.6]
- POLR3K (118831365): DNA-directed RNA polymerase III subunit RPC11 [K03019]
- 118849234: DNA-directed RNA polymerases I and III subunit RPAC2 [K03020]
- POLR3B (118850754): DNA-directed RNA polymerase III subunit RPC2 [K03021; EC 2.7.7.6]
- POLR3H (118849629): DNA-directed RNA polymerase III subunit RPC8 [K03022]
- POLR3C (118856326): DNA-directed RNA polymerase III subunit RPC3 [K03023]
- POLR3G (118834292): DNA-directed RNA polymerase III subunit RPC7 [K03024]
- POLR3GL (118858694): DNA-directed RNA polymerase III subunit RPC7 [K03024]
- POLR3F (118840858): DNA-directed RNA polymerase III subunit RPC6 [K03025]
- POLR3D (118842971): DNA-directed RNA polymerase III subunit RPC4 [K03026]
- POLR1C (118856935): DNA-directed RNA polymerases I and III subunit RPAC1 [K03027]
- POLR3E (118834019): DNA-directed RNA polymerase III subunit RPC5 [K14721]
- POLR2M (118828855): protein GRINL1A [K21987]
- CRCP (118855743): DNA-directed RNA polymerase III subunit RPC9 [K25304]
- POLR1G (118834134): DNA-directed RNA polymerase I subunit RPA34 [K25436]
